Glycerophospholipid metabolism - Rubrivivax benzoatilyticus
KEGG pathway rbn00564
Organism: Rubrivivax benzoatilyticus (Prokaryotes > Bacteria > Betaproteobacteria > Rubrivivax)
Genes are placed on KEGG's reference pathway by orthology. The organism may not use every step.
Class: Metabolism > Lipid metabolism

[Phosphatidylethanolamine (PE) biosynthesis, PA => PS => PE (module M00093, complete in this genome)]
(1) Phosphatidate => CDP-diacylglycerol. CTP + Phosphatidate <=> Diphosphate + CDP-diacylglycerol (R01799, EC 2.7.7.41). Catalysed by phosphatidate cytidylyltransferase: RBXJA2T_06825, RBXJA2T_18026.
(2) CDP-diacylglycerol => Phosphatidylserine. CDP-diacylglycerol + L-Serine <=> CMP + Phosphatidylserine (R01800, EC 2.7.8.8). Catalysed by CDP-diacylglycerol---serine O-phosphatidyltransferase: RBXJA2T_02075, RBXJA2T_19186.
(3) Phosphatidylserine => Phosphatidylethanolamine. Phosphatidylserine <=> Phosphatidylethanolamine + CO2 (R02055, EC 4.1.1.65). Catalysed by phosphatidylserine decarboxylase: psd (RBXJA2T_07953).

[Further reactions]
- 1,2-Diacyl-sn-glycerol => Phosphatidate. ATP + 1,2-Diacyl-sn-glycerol <=> ADP + Phosphatidate (R02240, EC 2.7.1.107). Catalysed by diacylglycerol kinase (ATP): RBXJA2T_19226.
- Phosphatidylcholine => 1-Acyl-sn-glycero-3-phosphocholine. Phosphatidylcholine + H2O <=> 1-Acyl-sn-glycero-3-phosphocholine + Fatty acid (R01315, EC 3.1.1.4). Catalysed by phospholipase A1/A2: RBXJA2T_03603.
- Phosphatidylcholine => 2-Acyl-sn-glycero-3-phosphocholine. Phosphatidylcholine + H2O <=> 2-Acyl-sn-glycero-3-phosphocholine + Fatty acid (R01316, EC 3.1.1.32). Catalysed by phospholipase A1/A2: RBXJA2T_03603.
- sn-Glycero-3-phosphocholine => sn-Glycerol 3-phosphate + Choline. sn-Glycero-3-phosphocholine + H2O <=> Choline + sn-Glycerol 3-phosphate (R01030, EC 3.1.4.46). Catalysed by glycerophosphoryl diester phosphodiesterase: RBXJA2T_07015, RBXJA2T_14131.
- sn-Glycerol 3-phosphate <=> Glycerone phosphate. sn-Glycerol 3-phosphate + NAD+ <=> Glycerone phosphate + NADH + H+ (R00842, EC 1.1.1.94). Catalysed by glycerol-3-phosphate dehydrogenase (NAD(P)+): gpsA (RBXJA2T_00130).
- 1-Acyl-sn-glycerol 3-phosphate => Phosphatidate. Phosphatidate + CoA <=> 1-Acyl-sn-glycerol 3-phosphate + Acyl-CoA (R02241, EC 2.3.1.51). Catalysed by 1-acyl-sn-glycerol-3-phosphate acyltransferase: RBXJA2T_00165, RBXJA2T_02956.
- sn-Glycerol 3-phosphate <=> Glycerone phosphate. sn-Glycerol 3-phosphate + NADP+ <=> Glycerone phosphate + NADPH + H+ (R00844, EC 1.1.1.94). Catalysed by glycerol-3-phosphate dehydrogenase (NAD(P)+): gpsA.
- sn-Glycerol 3-phosphate <=> Glycerone phosphate. sn-Glycerol 3-phosphate + FAD <=> Glycerone phosphate + FADH2 (R00848, EC 1.1.5.3). Catalysed by glycerol-3-phosphate dehydrogenase: RBXJA2T_11021.
- sn-Glycerol 3-phosphate => 1-Acyl-sn-glycerol 3-phosphate. Acyl phosphate + sn-Glycerol 3-phosphate <=> 1-Acyl-sn-glycerol 3-phosphate + Orthophosphate (R12241, EC 2.3.1.275). Catalysed by acyl phosphate:glycerol-3-phosphate acyltransferase: RBXJA2T_05873.
- Phosphatidylserine => 2-Acyl-sn-glycero-3-phosphoserine. Phosphatidylserine + H2O <=> 2-Acyl-sn-glycero-3-phosphoserine + Fatty acid (R04034, EC 3.1.1.32). Catalysed by phospholipase A1/A2: RBXJA2T_03603.
- Phosphatidylethanolamine => 1-Acyl-sn-glycero-3-phosphoethanolamine. Phosphatidylethanolamine + H2O <=> 1-Acyl-sn-glycero-3-phosphoethanolamine + Fatty acid (R02053, EC 3.1.1.4). Catalysed by phospholipase A1/A2: RBXJA2T_03603.
- sn-Glycero-3-phosphoethanolamine => Ethanolamine + sn-Glycerol 3-phosphate. sn-Glycero-3-phosphoethanolamine + H2O <=> Ethanolamine + sn-Glycerol 3-phosphate (R01470, EC 3.1.4.46). Catalysed by glycerophosphoryl diester phosphodiesterase: RBXJA2T_07015, RBXJA2T_14131.
- Phosphatidylethanolamine => 2-Acyl-sn-glycero-3-phosphoethanolamine. Phosphatidylethanolamine + H2O <=> 2-Acyl-sn-glycero-3-phosphoethanolamine + Fatty acid (R02054, EC 3.1.1.32). Catalysed by phospholipase A1/A2: RBXJA2T_03603.
- CDP-diacylglycerol => Phosphatidylglycerophosphate. CDP-diacylglycerol + sn-Glycerol 3-phosphate <=> CMP + Phosphatidylglycerophosphate (R01801, EC 2.7.8.5). Catalysed by CDP-diacylglycerol---glycerol-3-phosphate 3-phosphatidyltransferase: RBXJA2T_00465.
- Phosphatidylglycerophosphate => Phosphatidylglycerol. Phosphatidylglycerophosphate + H2O <=> Phosphatidylglycerol + Orthophosphate (R02029, EC 3.1.3.27). Catalysed by phosphatidylglycerophosphatase A: RBXJA2T_02862.
- Phosphatidylglycerol => Cardiolipin. 2 Phosphatidylglycerol <=> Cardiolipin + Glycerol (R07390, EC 2.7.8.-). Catalysed by cardiolipin synthase A/B: RBXJA2T_02005, RBXJA2T_07115.

[Modules complete in this genome]
- Phosphatidylethanolamine (PE) biosynthesis, PA => PS => PE (M00093)
